D-Glutamine and D-glutamate metabolism in Blautia sp. CAG:52 & SG-772 & sp. 2789STDY5834917 (metagenomic species pangenome msp_0142)
Subsystem of Gut microbiome atlas model msp_0142, a genome-scale metabolic model of Blautia sp. CAG:52 & SG-772 & sp. 2789STDY5834917 (metagenomic species pangenome msp_0142). It holds 3 reactions.
The model file names no subsystems; reactions are grouped by the subsystem or pathway that their identifiers have in BiGG, VMH, KEGG or MetaCyc, so a group may be only a fragment of its pathway.

- L-Glutamate ⇌ D-Glutamate in the cytosol. L-Glutamate racemase (EC 5.1.1.3), no gene assigned.
- ATP + D-Glutamate + UDP-N-acetylmuramoyl-L-alanine → ADP + Phosphate + H+ + UDP-N-acetylmuramoyl-L-alanyl-D-glutamate in the cytosol. UDP-N-acetylmuramoyl-L-alanine:D-glutamate ligase(ADP-forming) (EC 6.3.2.9), no gene assigned.
- ATP + L-Alanine + UDP-MurNAc → ADP + Phosphate + H+ + UDP-N-acetylmuramoyl-L-alanine in the cytosol. UDP-N-acetylmuramate:L-alanine ligase (ADP-forming) (EC 6.3.2.8), no gene assigned.